A KEGG organism pathway
Organism: Deinococcus aetherius (Prokaryotes > Bacteria > Deinococcota > Deinococcus)
Derived from the reference map by orthology, which does not show that the pathway is active here.
Only part of this genome's gene assignments is listed here.

Reaction sequence 1 (genes listed for only part of it)
Step 1: L-Glutamate => 4-Aminobutanoate. Reaction R00261.
Step 2: 4-Aminobutanoate <=> Succinate semialdehyde. 4-Aminobutanoate + 2-Oxoglutarate <=> Succinate semialdehyde + L-Glutamate (R01648, EC 2.6.1.19). Catalysed by 4-aminobutyrate aminotransferase: argD_1 (DAETH_17720).
Step 3: Succinate semialdehyde => Succinate. Succinate semialdehyde + NAD+ + H2O <=> Succinate + NADH + H+ (R00713, EC 1.2.1.16). Catalysed by succinate-semialdehyde dehydrogenase / glutarate-semialdehyde dehydrogenase: DAETH_40410. Alternatively: Succinate semialdehyde + NADP+ + H2O <=> Succinate + NADPH + H+ (R00714, EC 1.2.1.16, 1.2.1.79). Catalysed by succinate-semialdehyde dehydrogenase / glutarate-semialdehyde dehydrogenase: DAETH_40410.

Further reactions
  Acetyl-CoA <=> Acetoacetyl-CoA. 2 Acetyl-CoA <=> CoA + Acetoacetyl-CoA (R00238, EC 2.3.1.9). Catalysed by acetyl-CoA C-acetyltransferase: DAETH_03570, DAETH_19660, DAETH_21750.
  Acetoacetate <=> (R)-3-Hydroxybutanoate. (R)-3-Hydroxybutanoate + NAD+ <=> Acetoacetate + NADH + H+ (R01361, EC 1.1.1.30). Catalysed by 3-hydroxybutyrate dehydrogenase: DAETH_18170.
  Acetoacetate <=> Acetoacetyl-CoA. Succinyl-CoA + Acetoacetate <=> Succinate + Acetoacetyl-CoA (R00410, EC 2.8.3.5). Catalysed by 3-oxoacid CoA-transferase: DAETH_34000; 3-oxoacid CoA-transferase subunit A: DAETH_20230; 3-oxoacid CoA-transferase subunit B: DAETH_20220.
  Succinate <=> Fumarate. Quinone + Succinate <=> Hydroquinone + Fumarate (R02164, EC 1.3.5.1). Catalysed by succinate dehydrogenase flavoprotein subunit: DAETH_19200; succinate dehydrogenase iron-sulfur subunit: sdhB (DAETH_19210).
  Pyruvate => (S)-2-Acetolactate. (S)-2-Acetolactate + CO2 <=> 2 Pyruvate (R00226, EC 2.2.1.6). Catalysed by acetolactate synthase I/II/III large subunit: DAETH_08110; acetolactate synthase I/III small subunit: ilvN (DAETH_08100).
  Butanoic acid <=> Butanoylphosphate. ATP + Butanoic acid <=> ADP + Butanoylphosphate (R01688, EC 2.7.2.7). Catalysed by butyrate kinase: buk (DAETH_22140).
  Crotonoyl-CoA <=> (S)-3-Hydroxybutanoyl-CoA. (S)-3-Hydroxybutanoyl-CoA <=> Crotonoyl-CoA + H2O (R03026, EC 4.2.1.150). Catalysed by short-chain-enoyl-CoA hydratase: DAETH_24970.
  (S)-3-Hydroxybutanoyl-CoA <=> Acetoacetyl-CoA. (S)-3-Hydroxybutanoyl-CoA + NAD+ <=> Acetoacetyl-CoA + NADH + H+ (R01975, EC 1.1.1.35). Catalysed by 3-hydroxyacyl-CoA dehydrogenase: DAETH_10410, DAETH_19690.
  (S)-3-Hydroxybutanoyl-CoA <=> Acetoacetyl-CoA. (S)-3-Hydroxybutanoyl-CoA + NADP+ <=> Acetoacetyl-CoA + NADPH + H+ (R01976, EC 1.1.1.157). Catalysed by 3-hydroxybutyryl-CoA dehydrogenase: hbd (DAETH_21780).

Name of this pathway: Butanoate metabolism - Deinococcus aetherius
KEGG pathway dah00650
Class: Metabolism > Carbohydrate metabolism
